MapMan bin: Coenzyme metabolism > molybdenum cofactor biosynthesis > modification
Species: Salvia bowleyana
Database: MapMan bin assignment (PLAZA 5.0)
Identifier: 7.1.4
Parent bin: Coenzyme metabolism > molybdenum cofactor biosynthesis
Child terms with annotated genes: Coenzyme metabolism > molybdenum cofactor biosynthesis > modification > molybdopterin sulfurase (ABA3) (4)

Coenzyme metabolism > molybdenum cofactor biosynthesis > modification > molybdopterin sulfurase (ABA3) (4):
- SalBow1G2829
- SalBow8G2468
- SalBow2G0599
- SalBow8G5394
